Clusters of the STRING functional association network
Organism: Ligilactobacillus acidipiscis

Cilium, and Bacterial chemotaxis: SFV41063.1, mcp2, flgL, flgK, fliY, fliM, SFV41290.1, cheY, cheC, SFV41293.1, cheR, cheB, cheD, cheW2, mcp1, flgG, flgF, flhA, flhB, fliR, fliQ, fliP, fliO, SFV41309.1, flbD, flgE, flgD, fliJ, fliI, fliH, fliG, fliF, fliE, flgC, SFV41321.1, motB, motA, fliS, fliD, flaG, fliC2, SFV41331.1, SFV41363.1, SFV41364.1
Cilium: flgL, flgK, fliY, fliM, flgG, flgF, flhA, flhB, fliR, fliQ, fliP, fliO, SFV41309.1, flgE, flgD, fliJ, fliI, fliH, fliG, fliF, fliE, flgC, SFV41321.1, motB, motA, fliS, fliD, flaG
Flagellar assembly: flgK, fliY, fliM, flhA, flhB, fliR, fliQ, fliP, fliO, SFV41309.1, flgE, flgD, fliJ, fliI, fliH, fliG, fliF, fliE, flgC, SFV41321.1
Bacterial-type flagellum basal body: flgK, fliY, fliM, flgE, flgD, fliG, fliF, fliE, flgC, SFV41321.1
Bacterial flagellum: flgD, fliF, fliE, flgC, SFV41321.1
SpoA-like superfamily, and Flagellar basal body rod protein, N-terminal: flgK, fliY, fliM, flgE, fliG
Secretion: flhA, flhB, fliR, fliQ, fliP
Bacterial chemotaxis: mcp2, SFV41290.1, cheY, cheC, SFV41293.1, cheR, cheB, cheD, cheW2, mcp1
CheW-like domain, and Molecular transducer activity: SFV41290.1, SFV41293.1, cheB, cheW2, mcp1
RNA polymerase: rpoZ, greA, rpoA, rpoC, rpoB
Fructose and mannose metabolism, and Amino sugar metabolic process: SFV39432.1, SFV39433.1, SFV39434.1, SFV39435.1, SFV39437.1, SFV39830.1, BQ5903_RS02030, SFV39833.1, SFV39834.1, SFV39898.1, SFV39899.1, SFV39900.1, ptnC_1, ptnD_1, SFV39903.1, murQ, SFV39960.1, SFV40208.1, SFV40269.1, SFV40907.1, SFV41004.1, SFV41005.1, nanE, BQ5903_RS09765, SFV41343.1, SFV41454.1, SFV41455.1, SFV41622.1, SFV41636.1, SFV41637.1, SFV41638.1, SFV41640.1, SFV41641.1, SFV41642.1, SFV41643.1, SFV41644.1, SFV41645.1, nagB, nagB_1, fbp
Fructose and mannose metabolism, and Import across plasma membrane: SFV39432.1, SFV39433.1, SFV39434.1, SFV39435.1, SFV39830.1, BQ5903_RS02030, SFV39833.1, SFV39834.1, SFV39898.1, SFV39899.1, SFV39900.1, ptnC_1, ptnD_1, SFV39903.1, SFV39960.1, SFV40269.1, SFV40907.1, SFV41004.1, SFV41005.1, BQ5903_RS09765, SFV41343.1, SFV41454.1, SFV41455.1, SFV41622.1, SFV41636.1, SFV41637.1, SFV41638.1, SFV41640.1, SFV41641.1, SFV41642.1, SFV41643.1, SFV41644.1, SFV41645.1, fbp
Import across plasma membrane: SFV39432.1, SFV39433.1, SFV39434.1, SFV39435.1, BQ5903_RS02030, SFV39833.1, SFV39834.1, SFV39899.1, SFV39900.1, ptnC_1, ptnD_1, SFV39903.1, SFV41640.1, SFV41641.1, SFV41642.1, SFV41644.1
Fructose and mannose metabolism: SFV39432.1, SFV39433.1, SFV39434.1, SFV39435.1, SFV39834.1, SFV39899.1, SFV39900.1, ptnC_1, ptnD_1, SFV41640.1, SFV41644.1
Phosphotransferase system, sorbose subfamily IIB component, and Phosphotransferase system, mannose/fructose/sorbose family IID component: SFV39834.1, SFV39899.1, SFV39900.1, ptnD_1, SFV41644.1
Fructose and mannose metabolism, and Phosphotransferase system: SFV39830.1, SFV39960.1, SFV40907.1, SFV41004.1, SFV41005.1, BQ5903_RS09765, SFV41343.1, SFV41454.1, SFV41455.1, SFV41622.1, SFV41636.1, SFV41637.1, SFV41638.1, SFV41645.1, fbp
Phosphotransferase system, and 1-phosphofructokinase activity: SFV39960.1, SFV41004.1, SFV41005.1, BQ5903_RS09765, SFV41343.1, SFV41454.1, SFV41455.1
Amino sugar catabolic process, and N-acetylglucosamine-6-phosphate deacetylase: SFV39437.1, murQ, SFV40208.1, nanE, nagB, nagB_1
Mixed, incl. Phosphotransferase system (PTS), and Glycosyl hydrolase family 1: SFV39436.1, SFV39438.1, BQ5903_RS00180, SFV39457.1, SFV39458.1, SFV39459.1, SFV39460.1, SFV39461.1, DeoR_4, lacA, lacB, lacD, BQ5903_RS00250, SFV39470.1, SFV39471.1, SFV39472.1, SFV39474.1, SFV39475.1, SFV39594.1, SFV39596.1, SFV39597.1, SFV41398.1, SFV41399.1, SFV41675.1, SFV41676.1, SFV41677.1, SFV41678.1, SFV41695.1, ptcA, SFV41697.1
Phosphotransferase system, EIIC component, type 3, and Glycosyl hydrolase family 1: BQ5903_RS00250, SFV39470.1, SFV39471.1, SFV39472.1, SFV39474.1, SFV39475.1, SFV39594.1, SFV41398.1, SFV41399.1, SFV41675.1, SFV41678.1, SFV41695.1, ptcA, SFV41697.1
Phosphotransferase system, cellobiose-type IIC component, and PTS system, Lactose/Cellobiose specific IIA subunit: SFV39594.1, SFV41398.1, SFV41675.1, ptcA, SFV41697.1
Lactose transport, and PTS system, Lactose/Cellobiose specific IIA subunit: SFV39470.1, SFV39471.1, SFV39472.1, SFV39474.1, SFV39475.1
ATP synthesis: atpC, atpD, atpG, atpA, atpH, atpF, atpE, atpB
Mixed, incl. Lactose metabolic process, and Transcription regulator, HTH DeoR-type, conserved site: SFV39436.1, SFV39438.1, BQ5903_RS00180, SFV39457.1, SFV39458.1, SFV39459.1, SFV39460.1, DeoR_4, lacA, lacB, lacD
Lactose metabolic process: SFV39457.1, DeoR_4, lacA, lacB, lacD
Galactose metabolism, and Class II Aldolase and Adducin N-terminal domain: SFV41043.1, SFV41044.1, SFV41045.1, SFV41046.1, SFV41047.1, SFV41048.1, BQ5903_RS09935, SFV41376.1, SFV41377.1, SFV41378.1, SFV41379.1, SFV41381.1
PTS system sugar-specific permease component, and Phosphoenolpyruvate-dependent sugar phosphotransferase system, EIIA 2: SFV41045.1, SFV41046.1, SFV41047.1, SFV41376.1, SFV41377.1, SFV41378.1
Mixed, incl. Helix_turn_helix gluconate operon transcriptional repressor, and Glycoside hydrolase superfamily: SFV39430.1, SFV39431.1, SFV39473.1, SFV39500.1, SFV39593.1, BQ5903_RS01415, BQ5903_RS02050, SFV39852.1, SFV39853.1, lacI_2, SFV39856.1, SFV39857.1, SFV39858.1, SFV39859.1, SFV39860.1, SFV39861.1, SFV39862.1, treA, SFV39877.1, SFV39905.1, SFV39970.1, SFV39989.1, galM_2, pgmB_3, SFV40209.1, SFV40463.1, SFV40824.1, galT, galK, SFV40981.1, SFV41198.1, SFV41255.1, BQ5903_RS09400, SFV41271.1, SFV41272.1, SFV41549.1, marR_6, SFV41551.1, SFV41552.1, rbsD, rbsK, SFV41555.1, SFV41557.1, BQ5903_RS11105, SFV41698.1, SFV41765.1, SFV41811.1, SFV41812.1, SFV41813.1, SFV41814.1, SFV41815.1
Mixed, incl. Helix_turn_helix gluconate operon transcriptional repressor, and Glycoside hydrolase superfamily: SFV39430.1, SFV39431.1, SFV39473.1, SFV39500.1, SFV39593.1, BQ5903_RS01415, BQ5903_RS02050, SFV39852.1, SFV39853.1, lacI_2, SFV39856.1, SFV39857.1, SFV39858.1, SFV39859.1, SFV39860.1, SFV39861.1, SFV39862.1, treA, SFV39877.1, SFV39905.1, SFV39970.1, SFV39989.1, galM_2, pgmB_3, SFV40209.1, SFV40824.1, galT, galK, SFV40981.1, SFV41198.1, SFV41255.1, BQ5903_RS09400, SFV41271.1, SFV41272.1, BQ5903_RS11105, SFV41698.1, SFV41765.1, SFV41811.1, SFV41812.1, SFV41813.1, SFV41814.1, SFV41815.1
Mixed, incl. Helix_turn_helix gluconate operon transcriptional repressor, and Carbohydrate metabolism: SFV39430.1, SFV39431.1, SFV39473.1, SFV39500.1, SFV39593.1, treA, SFV39877.1, SFV39970.1, SFV39989.1, galM_2, SFV40209.1, galT, galK, SFV40981.1, SFV41198.1, SFV41698.1, SFV41765.1, SFV41811.1, SFV41812.1, SFV41813.1, SFV41814.1, SFV41815.1
Mixed, incl. Carbohydrate metabolism, and Galactosidase activity: SFV39431.1, SFV39970.1, SFV39989.1, galM_2, galT, galK, SFV40981.1, SFV41811.1, SFV41812.1, SFV41813.1, SFV41814.1, SFV41815.1
Galactose metabolic process, and Galactosidase activity: SFV39431.1, SFV39970.1, SFV39989.1, galM_2, galT, galK, SFV40981.1
Pentose metabolic process, and Sugar transporter, conserved site: SFV41811.1, SFV41812.1, SFV41813.1, SFV41814.1, SFV41815.1
UbiC transcription regulator-associated, and LacI-type HTH domain: SFV39430.1, SFV39473.1, SFV39500.1, SFV39593.1, SFV40209.1, SFV41198.1, SFV41765.1
Mixed, incl. Oligo-1,6-glucosidase, domain 2, and Haloacid dehalogenase-like hydrolase: BQ5903_RS01415, BQ5903_RS02050, SFV39852.1, SFV39853.1, lacI_2, SFV39856.1, SFV39857.1, SFV39858.1, SFV39859.1, SFV39860.1, SFV39861.1, SFV39862.1, SFV39905.1, pgmB_3, SFV40824.1, SFV41255.1, BQ5903_RS09400, SFV41271.1, SFV41272.1, BQ5903_RS11105
Oligo-1,6-glucosidase, domain 2, and Haloacid dehalogenase-like hydrolase: BQ5903_RS01415, BQ5903_RS02050, SFV39852.1, SFV39853.1, lacI_2, SFV39856.1, SFV39857.1, SFV39905.1, pgmB_3, SFV40824.1, BQ5903_RS11105
Oligo-1,6-glucosidase, domain 2: BQ5903_RS02050, SFV39856.1, SFV39857.1, SFV39905.1, BQ5903_RS11105
Mixed, incl. ABC-type maltose transporter activity, and Molybdate/tungstate binding, C-terminal: SFV39858.1, SFV39859.1, SFV39860.1, SFV39862.1, BQ5903_RS09400, SFV41271.1, SFV41272.1
D-ribose metabolic process, and Periplasmic binding protein/LacI sugar binding domain: SFV41552.1, rbsD, rbsK, SFV41555.1, SFV41557.1
Mixed, incl. IS66 Orf2 like protein, and Transposase C of IS166 homeodomain: SFV39822.1, SFV39824.1, SFV39825.1, SFV40004.1, SFV41049.1, SFV41050.1, SFV41051.1, SFV41052.1, SFV41222.1, SFV41223.1, SFV41224.1, SFV41234.1, SFV41235.1, SFV41236.1, SFV41624.1, SFV41625.1, BQ5903_RS11135, SFV41628.1, SFV41629.1, SFV41630.1, SFV41631.1, SFV41632.1, SFV41633.1, SFV41634.1, SFV41635.1
